Mureine biosynthesis in Deefgea piscis D17

Genome GCF_013284055.1 (Betaproteobacteria); 11 of 11 orthologous groups present.

- MurA, UDP-N-acetylglucosamine enolpyruvyl transferase (COG0766; EC 2.5.1.7): HQN60_RS04510 (WP_173532537.1, 416 aa)
  phosphoenolpyruvate + UDP-N-acetyl-alpha-D-glucosamine = UDP-N-acetyl-3-O-(1-carboxyvinyl)-alpha-D-glucosamine + phosphate
- MurB, UDP-N-acetylmuramate dehydrogenase (COG0812; 1.3.1.98): HQN60_RS10665 (WP_173533625.1, 338 aa)
  UDP-N-acetyl-alpha-D-muramate + NADP(+) = UDP-N-acetyl-3-O-(1-carboxyvinyl)-alpha-D-glucosamine + NADPH + H(+)
- MurC, UDP-N-acetylmuramate-alanine ligase (COG0773; EC 6.3.2.8): HQN60_RS07145 (WP_173532994.1, 464 aa), HQN60_RS10670 (WP_217390374.1, 457 aa)
  UDP-N-acetyl-alpha-D-muramate + L-alanine + ATP = UDP-N-acetyl-alpha-D-muramoyl-L-alanine + ADP + phosphate + H(+)
- MurD, UDP-N-acetylmuramoylalanine-D-glutamate ligase (COG0771; EC 6.3.2.9): HQN60_RS07130 (WP_173532992.1, 464 aa)
  UDP-N-acetyl-alpha-D-muramoyl-L-alanine + D-glutamate + ATP = UDP-N-acetyl-alpha-D-muramoyl-L-alanyl-D-glutamate + ADP + phosphate + H(+)
- MurE, UDP-N-acetylmuramyl tripeptide synthase (COG0769; EC 6.3.2.13): HQN60_RS07115 (WP_173532990.1, 496 aa)
  UDP-N-acetyl-alpha-D-muramoyl-L-alanyl-D-glutamate + meso-2,6-diaminopimelate + ATP = UDP-N-acetyl-alpha-D-muramoyl-L-alanyl-gamma-D-glutamyl-meso-2,6-diaminopimelate + ADP + phosphate + H(+)
- MurF, UDP-N-acetylmuramyl pentapeptide synthase (COG0770; EC 6.3.2.10): HQN60_RS07120 (WP_308419436.1, 454 aa)
  UDP-N-acetyl-alpha-D-muramoyl-L-alanyl-gamma-D-glutamyl-L-lysine + D-alanyl-D-alanine + ATP = UDP-N-acetyl-alpha-D-muramoyl-L-alanyl-gamma-D-glutamyl-L-lysyl-D-alanyl-D-alanine + ADP + phosphate + H(+)
- Rfe, UDP-N-acetylmuramyl pentapeptide phosphotransferase/UDP-N-acetylglucosamine-1-phosphate transferase (COG0472; EC 2.7.8.13): HQN60_RS07125 (WP_173532991.1, 361 aa)
  UDP-N-acetyl-alpha-D-muramoyl-L-alanyl-gamma-D-glutamyl-L-lysyl-D-alanyl-D-alanine + di-trans,octa-cis-undecaprenyl phosphate = Mur2Ac(oyl-L-Ala-gamma-D-Glu-L-Lys-D-Ala-D-Ala)-di-trans,octa-cis-undecaprenyl diphosphate + UMP
- MurG, UDP-N-acetylglucosamine:LPS N-acetylglucosamine transferase (COG0707; EC 2.4.1.227): HQN60_RS07140 (WP_173534639.1, 369 aa)
  Mur2Ac(oyl-L-Ala-gamma-D-Glu-L-Lys-D-Ala-D-Ala)-di-trans,octa-cis-undecaprenyl diphosphate + UDP-N-acetyl-alpha-D-glucosamine = beta-D-GlcNAc-(1->4)-Mur2Ac(oyl-L-Ala-gamma-D-Glu-L-Lys-D-Ala-D-Ala)-di-trans,octa-cis-undecaprenyl diphosphate + UDP + H(+)
- MurI, Glutamate racemase (COG0796; EC 5.1.1.3): HQN60_RS14950 (WP_173534416.1, 268 aa)
  L-glutamate = D-glutamate
- DdlA, D-alanine-D-alanine ligase (COG1181; EC 6.3.2.4): HQN60_RS07150 (WP_173532995.1, 305 aa)
  2 D-alanine + ATP = D-alanyl-D-alanine + ADP + phosphate + H(+)
- Alr, Alanine racemase (COG0787; EC 5.1.1.1): HQN60_RS09350 (WP_173533391.1, 357 aa)
  L-alanine = D-alanine
